MapMan bin: Coenzyme metabolism
Species: Tripterygium wilfordii
Database: MapMan bin assignment (PLAZA 5.0)
Identifier: 7
Child terms with annotated genes: Coenzyme metabolism > molybdenum cofactor biosynthesis (7); Coenzyme metabolism > FMN/FAD biosynthesis (16); Coenzyme metabolism > iron-sulfur cluster assembly machinery (57); Coenzyme metabolism > tetrapyrrol biosynthesis (29); Coenzyme metabolism > chlorophyll metabolism (41); Coenzyme metabolism > phylloquinone biosynthesis (7); Coenzyme metabolism > lipoic acid biosynthesis (3); Coenzyme metabolism > thiamine pyrophosphate biosynthesis (9); Coenzyme metabolism > S-adenosyl methionine (SAM) cycle (9); Coenzyme metabolism > coenzyme A biosynthesis (10); Coenzyme metabolism > tetrahydrofolate metabolism (26); Coenzyme metabolism > biotin biosynthesis (4); Coenzyme metabolism > pyridoxalphosphate biosynthesis (8); Coenzyme metabolism > prenylquinone biosynthesis (19); Coenzyme metabolism > NAD/NADP biosynthesis (16)

Coenzyme metabolism > molybdenum cofactor biosynthesis (7):
- TWI14G0597
- TWI81G0898
- TWI79G1559
- TWI39G0192
- TWI38G2207
- TWI31G0930
- TWI73G0821

Coenzyme metabolism > FMN/FAD biosynthesis (16):
TWI14G0418, TWI14G0452, TWI14G0776, TWI15G0067, TWI18G1384, TWI34G1080, TWI36G0056, TWI36G1302, TWI38G0734, TWI53G1132, TWI74G1585, TWI75G0959, TWI75G1392, TWI77G0013, TWI77G0721, TWI79G0803

Coenzyme metabolism > iron-sulfur cluster assembly machinery (57):
- TWI81G0341
- TWI60G0852
- TWI53G1385
- TWI18G0167
- TWI38G0401
- TWI60G0019
- TWI39G1293
- TWI59G1035
- TWI14G1412
- TWI75G0630
- TWI74G0982
- TWI73G0102
- TWI39G0950
- TWI63G0332
- TWI36G1190
- TWI59G0217
- TWI32G0808
- TWI63G0549
- TWI23G1317
- TWI53G1744
- TWI14G0191
- TWI74G0592
- TWI18G0421
- TWI74G0284
- TWI63G0151
- TWI60G1716
- TWI81G0001
- TWI75G0731
- TWI60G0362
- TWI77G0411
- TWI12G0408
- TWI12G0549
- TWI77G0792
- TWI63G1087
- TWI15G0662
- TWI23G0806
- TWI23G0235
- TWI34G1280
- TWI38G2036
- TWI36G1591
- TWI74G0853
- TWI34G1334
- TWI75G1278
- TWI79G1666
- TWI81G0082
- TWI31G0374
- TWI74G0374
- TWI18G0330
- TWI75G1893
- TWI60G1370
- TWI34G1171
- TWI14G0139
- TWI38G1857
- TWI75G1452
- TWI14G0226
- TWI63G0038
- TWI14G1052

Coenzyme metabolism > tetrapyrrol biosynthesis (29):
- TWI09G0265
- TWI23G0168
- TWI77G0271
- TWI34G0734
- TWI38G2127
- TWI79G0872
- TWI31G0257
- TWI74G0716
- TWI12G0875
- TWI73G0340
- TWI32G0928
- TWI75G1091
- TWI12G0055
- TWI34G1679
- TWI59G1375
- TWI36G0881
- TWI60G0112
- TWI32G1042
- TWI60G1334
- TWI56G0002
- TWI18G1464
- TWI14G0995
- TWI79G0828
- TWI59G0782
- TWI56G0230
- TWI23G0003
- TWI14G0972
- TWI39G0681
- TWI12G0687

Coenzyme metabolism > chlorophyll metabolism (41):
TWI09G0964, TWI09G1278, TWI12G0975, TWI14G0225, TWI15G0691, TWI18G1343, TWI31G0503, TWI32G0985, TWI34G0459, TWI34G0869, TWI34G1535, TWI34G1725, TWI36G0020, TWI38G0249, TWI38G0286, TWI38G1957, TWI38G2261, TWI39G0181, TWI39G0518, TWI39G1149, TWI53G0247, TWI53G0428, TWI53G0676, TWI53G1857, TWI53G1958,
TWI53G2040, TWI56G0208, TWI60G0248, TWI60G0378, TWI60G0519, TWI63G0441, TWI73G0082, TWI73G0351, TWI73G1133, TWI73G1146, TWI74G0606, TWI75G0125, TWI75G1305, TWI77G0093, TWI81G0459, TWI81G0887

Coenzyme metabolism > phylloquinone biosynthesis (7):
TWI39G0441, TWI53G2051, TWI15G0677, TWI75G0189, TWI18G0424, TWI23G0792, TWI36G0719

Coenzyme metabolism > lipoic acid biosynthesis (3):
TWI56G0576, TWI32G0621, TWI56G0732

Coenzyme metabolism > thiamine pyrophosphate biosynthesis (9):
TWI79G1750, TWI38G2275, TWI59G0084, TWI75G0335, TWI59G0713, TWI14G0137, TWI32G1314, TWI38G1247, TWI60G0984

Coenzyme metabolism > S-adenosyl methionine (SAM) cycle (9):
- TWI59G0876
- TWI73G0486
- TWI53G0180
- TWI14G0090
- TWI73G0947
- TWI59G0694
- TWI14G0259
- TWI74G0039
- TWI23G0279

Coenzyme metabolism > coenzyme A biosynthesis (10):
- TWI12G0005
- TWI14G1088
- TWI18G0748
- TWI23G0205
- TWI23G0617
- TWI39G0669
- TWI39G0772
- TWI53G1618
- TWI63G1061
- TWI75G1873

Coenzyme metabolism > tetrahydrofolate metabolism (26):
- TWI14G0598
- TWI15G0420
- TWI15G1037
- TWI18G1123
- TWI23G0242
- TWI31G0187
- TWI31G0716
- TWI32G0929
- TWI34G0343
- TWI36G0434
- TWI38G0361
- TWI38G1549
- TWI39G0119
- TWI39G0413
- TWI39G1077
- TWI53G1708
- TWI60G0612
- TWI60G1346
- TWI63G0421
- TWI74G0771
- TWI75G0045
- TWI75G0253
- TWI75G1117
- TWI79G0568
- TWI79G0826
- TWI81G0562

Coenzyme metabolism > biotin biosynthesis (4):
- TWI34G1047
- TWI36G1239
- TWI56G0049
- TWI77G0110

Coenzyme metabolism > pyridoxalphosphate biosynthesis (8):
TWI12G0265 TWI31G1313 TWI53G0781 TWI75G1433 TWI77G0427 TWI77G0639 TWI79G0673 TWI79G1232

Coenzyme metabolism > prenylquinone biosynthesis (19):
TWI09G0900, TWI18G0464, TWI32G1166, TWI32G1325, TWI34G0504, TWI34G1406, TWI34G1511, TWI39G0829, TWI53G0062, TWI53G1325, TWI53G1336, TWI53G1840, TWI59G1466, TWI60G0341, TWI63G1120, TWI73G0250, TWI74G1219, TWI75G0142, TWI75G0511

Coenzyme metabolism > NAD/NADP biosynthesis (16):
- TWI53G1042
- TWI53G1443
- TWI38G2348
- TWI39G0770
- TWI39G0950
- TWI59G0154
- TWI31G1405
- TWI09G1566
- TWI23G1317
- TWI60G0980
- TWI60G0016
- TWI56G0328
- TWI60G1173
- TWI32G0811
- TWI73G1128
- TWI12G0896
